Organism: Hymenobacter daecheongensis DSM 21074. Proteins placed by automatic annotation (unreviewed entries).

Sub-pathway: (S)-malate from isocitrate
Step 2 of 2: malate synthase (EC 2.3.3.9). Genes: SAMN02745146_1085 (A0A1M6C9Y5)
  glyoxylate + acetyl-CoA + H2O = (S)-malate + CoA + H(+) [RHEA:18181]

Pathway: glyoxylate cycle (carbohydrate metabolism) in Hymenobacter daecheongensis DSM 21074.
